Sulfur metabolism in Chelonobacter oris 1662
Subsystem of EMBL GEMs Chelonobacter oris 1662, a genome-scale metabolic model of Chelonobacter oris 1662. It holds 3 reactions and 3 genes.
The model file names no subsystems; reactions are grouped by the subsystem or pathway that their identifiers have in BiGG, VMH, KEGG or MetaCyc, so a group may be only a fragment of its pathway.

reaction | equation | compartment | EC | gene rule | PMID
APSR: Adenosine 5'-phosphosulfate reductase; | Adenosine 5'-phosphosulfate + Reduced thioredoxin => AMP + 2 H+ + Sulfite + Oxidized thioredoxin | cytosol | 1.8.4.10 | WP_084589847.1 | -
SULRi: Sulfite reductase (NADPH2) | 5 H+ + 3 NADPH + Sulfite => 3 H2O + Hydrogen sulfide + 3 NADP+ | cytosol | 1.8.1.2 | WP_034612756.1 and WP_034612758.1 | -
MSULR: Metanesulfonate reductase  NADPH2 | 3 H2O + 3 NADP+ + Methanethiol <=> 4 H+ + Methanesulfonate + 3 NADPH | cytosol | 1.8.2.2 | - | -

Genes: WP_084589847.1, WP_034612756.1, WP_034612758.1